FAD biosynthesis in [Clostridium] symbiosum WAL-14163

Class: Cofactor biosynthesis. Proteins placed by automatic annotation (unreviewed entries).

Sub-pathway: FAD from FMN
Step 1 of 1: FAD synthase (EC 2.7.7.2); riboflavin kinase (EC 2.7.1.26). Genes: HMPREF9474_02674 (E7GP29)
  FMN + ATP + H(+) = FAD + diphosphate [RHEA:17237]
  riboflavin + ATP = FMN + ADP + H(+) [RHEA:14357]
